Glycolysis / Gluconeogenesis in Friedmanniella sagamiharensis DSM 21743
Subsystem of EMBL GEMs Friedmanniella sagamiharensis DSM 21743, a genome-scale metabolic model of Friedmanniella sagamiharensis DSM 21743. It holds 21 reactions and 38 genes.
The model file names no subsystems; reactions are grouped by the subsystem or pathway that their identifiers have in BiGG, VMH, KEGG or MetaCyc, so a group may be only a fragment of its pathway.

- Ethanol + Nicotinamide adenine dinucleotide phosphate <-> Acetaldehyde + H+ + Nicotinamide adenine dinucleotide phosphate - reduced in the cytosol. Alcohol dehydrogenase (ethanol, NADP) (EC 1.1.1.1, 1.1.1.184, 1.1.1.2), encoded by WP_091074259.1 or WP_091075425.1 or WP_091080035.1.
- D-Glycerate 2-phosphate <-> H2O + Phosphoenolpyruvate in the cytosol. Enolase (EC 4.2.1.11), encoded by WP_091075281.1.
- ADP + H+ + Phosphoenolpyruvate -> ATP + Pyruvate in the cytosol. Pyruvate kinase (EC 2.7.1.40), encoded by WP_091074281.1 or WP_091074675.1.
- L-Lactate + Nicotinamide adenine dinucleotide <-> H+ + Nicotinamide adenine dinucleotide - reduced + Pyruvate in the cytosol. L-lactate dehydrogenase (EC 1.1.1.27), encoded by WP_091080597.1.
- Coenzyme A + Nicotinamide adenine dinucleotide + Pyruvate -> Acetyl-CoA + CO2 + Nicotinamide adenine dinucleotide - reduced in the cytosol. Pyruvate dehydrogenase (EC 2.3.1.12), encoded by WP_091073807.1 and WP_091074271.1 and WP_091074968.1.
- Nicotinamide adenine dinucleotide + Dihydrolipolprotein -> H+ + Nicotinamide adenine dinucleotide - reduced + Lipoylprotein in the cytosol. Glycine-cleavage complex (EC 1.8.1.4), encoded by WP_091074966.1 or WP_091076468.1.
- ATP + D-Glucose -> ADP + D-Glucose 6-phosphate + H+ in the cytosol. Hexokinase (D-glucose:ATP) (EC 2.7.1.2), encoded by WP_091073240.1 or WP_091077443.1 or WP_091080056.1 or WP_091080373.1.
- D-Glucose 6-phosphate <-> D-Fructose 6-phosphate in the cytosol. Glucose-6-phosphate isomerase (EC 5.3.1.9), encoded by WP_091076452.1.
- D-Fructose 6-phosphate <-> Dihydroxyacetone + Glyceraldehyde 3-phosphate in the cytosol. Fructose 6-phosphate aldolase (EC 4.1.2), encoded by WP_091074331.1.
- D-Fructose 1,6-bisphosphate <-> Dihydroxyacetone phosphate + Glyceraldehyde 3-phosphate in the cytosol. Fructose-bisphosphate aldolase (EC 4.1.2.13), encoded by WP_091074502.1 or WP_091075835.1 or WP_091076133.1 or WP_091077454.1.
- Dihydroxyacetone phosphate <-> Glyceraldehyde 3-phosphate in the cytosol. Triose-phosphate isomerase (EC 5.3.1.1), encoded by WP_091074574.1 or WP_091079256.1 or WP_091080249.1 or WP_091081095.1.
- Glyceraldehyde 3-phosphate + Nicotinamide adenine dinucleotide + Phosphate <-> 3-Phospho-D-glyceroyl phosphate + H+ + Nicotinamide adenine dinucleotide - reduced in the cytosol. Glyceraldehyde-3-phosphate dehydrogenase (EC 1.2.1.59), encoded by WP_091074575.1.
- 3-Phospho-D-glycerate + ATP <-> 3-Phospho-D-glyceroyl phosphate + ADP in the cytosol. Phosphoglycerate kinase (EC 2.7.2.3), encoded by WP_091074574.1.
- ATP + D-Fructose 6-phosphate -> ADP + D-Fructose 1,6-bisphosphate + H+ in the cytosol. Phosphofructokinase (EC 2.7.1.11), encoded by WP_091073749.1 or WP_091077790.1.
- D-Fructose 1,6-bisphosphate + H2O -> D-Fructose 6-phosphate + Phosphate in the cytosol. Fructose-bisphosphatase (EC 3.1.3.11), encoded by WP_091079835.1.
- D-Glycerate 2-phosphate <-> 3-Phospho-D-glycerate in the cytosol. Phosphoglycerate mutase (EC 5.4.2.12), encoded by WP_091071997.1 or WP_091073222.1 or WP_091073455.1 or WP_091076254.1.
- Glycogen -> Branching glycogen in the cytosol. 1,4-alpha-glucan branching enzyme (glycogen -> bglycogen) (EC 2.4.1.18), encoded by WP_091073970.1.
- Branching glycogen -> Glycogen in the cytosol. Glycogen debranching enzyme (bglycogen -> glycogen) (EC 2.4.1.18), encoded by WP_091073179.1.
- Glycogen + Phosphate -> D-Glucose 1-phosphate in the cytosol. Glycogen phosphorylase, encoded by WP_091073968.1.
- ATP + D-Glucose 1-phosphate + H+ -> ADPglucose + Diphosphate in the cytosol. Glucose-1-phosphate adenylyltransferase (EC 2.7.7.27), encoded by WP_091075088.1.
- ADPglucose -> ADP + Glycogen + H+ in the cytosol. Glycogen synthase (ADPGlc) (EC 2.4.1.21), no gene assigned.

Genes: WP_091074259.1, WP_091075425.1, WP_091080035.1, WP_091075281.1, WP_091074331.1, WP_091074502.1, WP_091075835.1, WP_091076133.1, WP_091077454.1, WP_091079835.1, WP_091074575.1, WP_091074966.1, WP_091076468.1, WP_091073970.1, WP_091073968.1, WP_091073179.1, WP_091075088.1, WP_091073240.1, WP_091077443.1, WP_091080056.1, WP_091080373.1, WP_091080597.1, WP_091073807.1, WP_091074271.1, WP_091074968.1, WP_091073749.1, WP_091077790.1, WP_091076452.1, WP_091074574.1, WP_091071997.1, WP_091073222.1, WP_091073455.1, WP_091076254.1, WP_091074281.1, WP_091074675.1, WP_091079256.1, WP_091080249.1, WP_091081095.1